A KEGG organism pathway
Organism: Halomonas qaidamensis (Prokaryotes > Bacteria > other Gammaproteobacteria > Halomonas)
Derived from the reference map by orthology, which does not show that the pathway is active here.

Reactions
- Propenoyl-CoA <=> 3-Hydroxypropionyl-CoA. 3-Hydroxypropionyl-CoA <=> Propenoyl-CoA + H2O (R03045, EC 4.2.1.17). Catalysed by enoyl-CoA hydratase: K1Y77_14835; 3-hydroxyacyl-CoA dehydrogenase / enoyl-CoA hydratase / 3-hydroxybutyryl-CoA epimerase / enoyl-CoA isomerase: fadB (K1Y77_06180).
- 3-Oxopropanoate => Acetyl-CoA. 3-Oxopropanoate + CoA + NAD+ <=> Acetyl-CoA + CO2 + NADH + H+ (R00705, EC 1.2.1.18, 1.2.1.27). Catalysed by malonate-semialdehyde dehydrogenase (acetylating) / methylmalonate-semialdehyde dehydrogenase: K1Y77_12265, K1Y77_12540.
- 3-Oxopropanoate => Acetyl-CoA. 3-Oxopropanoate + CoA + NADP+ <=> Acetyl-CoA + CO2 + NADPH + H+ (R00706, EC 1.2.1.18). Catalysed by malonate-semialdehyde dehydrogenase (acetylating) / methylmalonate-semialdehyde dehydrogenase: K1Y77_12265, K1Y77_12540.
- 3-Oxopropanoate <=> beta-Alanine. L-Alanine + 3-Oxopropanoate <=> Pyruvate + beta-Alanine (R00907, EC 2.6.1.18). Catalysed by beta-alanine--pyruvate transaminase: K1Y77_15510.
- beta-Alanine <=> 3-Oxopropanoate. beta-Alanine + 2-Oxoglutarate <=> 3-Oxopropanoate + L-Glutamate (R00908, EC 2.6.1.19). Catalysed by 4-aminobutyrate aminotransferase / (S)-3-amino-2-methylpropionate transaminase / 5-aminovalerate transaminase: gabT (K1Y77_03405), gabT (K1Y77_14045).
- beta-Alanine => Pantothenate. ATP + (R)-Pantoate + beta-Alanine <=> AMP + Diphosphate + Pantothenate (R02473, EC 6.3.2.1). Catalysed by pantoate--beta-alanine ligase: panC (K1Y77_01530).
- L-Aspartate => beta-Alanine. L-Aspartate <=> beta-Alanine + CO2 (R00489, EC 4.1.1.11). Catalysed by aspartate 1-decarboxylase: K1Y77_01525.
- 3-Ureidopropionate <=> beta-Alanine. 3-Ureidopropionate + H2O <=> beta-Alanine + CO2 + Ammonia (R00905, EC 3.5.1.6). Catalysed by beta-ureidopropionase / N-carbamoyl-L-amino-acid hydrolase: K1Y77_14740.

This pathway is beta-Alanine metabolism - Halomonas qaidamensis.
KEGG pathway hqd00410
Class: Metabolism > Metabolism of other amino acids
